Organism: Pygoscelis adeliae. Proteins placed by automatic annotation (unreviewed entries).

Other members. Genes: AS28_13294 (A0A093P2L7)

Pathway: protein neddylation (protein modification) in Pygoscelis adeliae.
